Organism: Oryza sativa ssp. japonica
Source: MapMan bin assignment (PLAZA 5.0)

Genes assigned to this bin (1):
- LOC4325020 (structural maintenance of chromosomes protein 2-1)

MapMan bin: Cell cycle organisation > mitosis and meiosis > chromatin condensation > condensin I/II complex > component CAP-E2/SMC2
Identifier: 13.3.1.1.2
Parent bin: Cell cycle organisation > mitosis and meiosis > chromatin condensation > condensin I/II complex
